Organism: Catellatospora coxensis. Proteins placed by automatic annotation (unreviewed entries).

Sub-pathway: D-glyceraldehyde 3-phosphate and glycerone phosphate from D-glucose
Step 2 of 4: glucose-6-phosphate isomerase (EC 5.3.1.9). Genes: pgi_1 (Cco03nite_18120, A0A8J3KLE2), pgi_2 (Cco03nite_62610, A0A8J3L6V6)
  alpha-D-glucose 6-phosphate = beta-D-fructose 6-phosphate [RHEA:11816]
Step 3 of 4: diphosphate--fructose-6-phosphate 1-phosphotransferase (EC 2.7.1.90). Genes: pfk (Cco03nite_01680, A0A8J3P446)
  beta-D-fructose 6-phosphate + diphosphate = beta-D-fructose 1,6-bisphosphate + phosphate + H(+) [RHEA:13613]
Step 3 of 4: 6-phosphofructokinase (EC 2.7.1.11). Genes: pfkA (Cco03nite_56970, A0A8J3KTW9)
  beta-D-fructose 6-phosphate + ATP = beta-D-fructose 1,6-bisphosphate + ADP + H(+) [RHEA:16109]
Step 4 of 4: fructose-bisphosphate aldolase (EC 4.1.2.13). Genes: fba (Cco03nite_50670, A0A8J3KSQ1)
  beta-D-fructose 1,6-bisphosphate = D-glyceraldehyde 3-phosphate + dihydroxyacetone phosphate [RHEA:14729]

Sub-pathway: D-glyceraldehyde 3-phosphate from glycerone phosphate
Step 1 of 1: triose-phosphate isomerase (EC 5.3.1.1). Genes: tpiA (Cco03nite_62550, A0A8J3LB92)
  D-glyceraldehyde 3-phosphate = dihydroxyacetone phosphate [RHEA:18585]

Sub-pathway: pyruvate from D-glyceraldehyde 3-phosphate
Step 2 of 5: phosphoglycerate kinase (EC 2.7.2.3). Genes: pgk (Cco03nite_62540, A0A8J3L1J5)
  (2R)-3-phosphoglycerate + ATP = (2R)-3-phospho-glyceroyl phosphate + ADP [RHEA:14801]
Step 3 of 5: phosphoglycerate mutase (2,3-diphosphoglycerate-dependent) (EC 5.4.2.11); phosphoglycerate mutase (2,3-diphosphoglycerate-independent) (EC 5.4.2.12). Genes: gpmA (Cco03nite_19710, A0A8J3KY99)
  (2R)-2-phosphoglycerate = (2R)-3-phosphoglycerate [RHEA:15901]
Step 4 of 5: phosphopyruvate hydratase (EC 4.2.1.11). Genes: eno (Cco03nite_31630, A0A8J3KUJ7), eno1 (Cco03nite_69560, A0A8J3PCR0)
  (2R)-2-phosphoglycerate = phosphoenolpyruvate + H2O [RHEA:10164]
Step 5 of 5: pyruvate kinase (EC 2.7.1.40). Genes: pyk (Cco03nite_61480, A0A8J3L0A4)
  pyruvate + ATP = phosphoenolpyruvate + ADP + H(+) [RHEA:18157]

Pathway: glycolysis (carbohydrate degradation) in Catellatospora coxensis.
